# Ether lipid metabolism - Chelonus insularis
KEGG pathway cins00565
Organism: Chelonus insularis (Eukaryotes > Animals > Insects > Hymenoptera)
Derived from the reference map by orthology, which does not show that the pathway is active here.
Class: Metabolism > Lipid metabolism

Reactions
- 1-(1-Alkenyl)-sn-glycero-3-phosphocholine => sn-Glycero-3-phosphocholine. 1-(1-Alkenyl)-sn-glycero-3-phosphocholine + H2O <=> Aldehyde + sn-Glycero-3-phosphocholine (R02745, EC 3.3.2.2). Catalysed by alkenylglycerophosphocholine hydrolase: 118063721.
- sn-Glycero-3-phosphoethanolamine => 1-(1-Alkenyl)-sn-glycero-3-phosphoethanolamine. 1-(1-Alkenyl)-sn-glycero-3-phosphoethanolamine + H2O <=> Aldehyde + sn-Glycero-3-phosphoethanolamine (R03415, EC 3.3.2.2). Catalysed by alkenylglycerophosphocholine hydrolase: 118063721.
- O-1-Alk-1-enyl-2-acyl-sn-glycero-3-phosphoethanolamine => 1-(1-Alkenyl)-sn-glycero-3-phosphoethanolamine. O-1-Alk-1-enyl-2-acyl-sn-glycero-3-phosphoethanolamine + H2O <=> 1-(1-Alkenyl)-sn-glycero-3-phosphoethanolamine + Carboxylate (R07379, EC 3.1.1.4). Catalysed by secretory phospholipase A2: 118064275, GXIVsPLA2 (118073656); calcium-independent phospholipase A2: iPLA2-VIA (118066845).
- 1-(1-Alkenyl)-sn-glycero-3-phosphoethanolamine => 1-(1-Alkenyl)-sn-glycero-3-phosphate. 1-(1-Alkenyl)-sn-glycero-3-phosphoethanolamine + H2O <=> 1-(1-Alkenyl)-sn-glycero-3-phosphate + Ethanolamine (R07388, EC 3.1.4.39). Catalysed by lysophospholipase D: 118069478.
- O-1-Alk-1-enyl-2-acyl-sn-glycero-3-phosphoethanolamine <=> 1-Alkenyl-2-acylglycerol. O-1-Alk-1-enyl-2-acyl-sn-glycero-3-phosphoethanolamine + CMP <=> 1-Alkenyl-2-acylglycerol + CDP-ethanolamine (R07384, EC 2.7.8.1). Catalysed by ethanolaminephosphotransferase: 118069023; choline/ethanolamine phosphotransferase: bbc (118073407).
- O-1-Alk-1-enyl-2-acyl-sn-glycero-3-phosphoethanolamine => 2-Acyl-1-(1-alkenyl)-sn-glycero-3-phosphate. O-1-Alk-1-enyl-2-acyl-sn-glycero-3-phosphoethanolamine + H2O <=> 2-Acyl-1-(1-alkenyl)-sn-glycero-3-phosphate + Ethanolamine (R07385, EC 3.1.4.4). Catalysed by phospholipase D1/2: Pld (118063654); phospholipase D3/4: 118071767.
- 1-Alkyl-2-acetyl-sn-glycerol => 2-Acetyl-1-alkyl-sn-glycero-3-phosphocholine. CDP-choline + 1-Alkyl-2-acetyl-sn-glycerol <=> CMP + 2-Acetyl-1-alkyl-sn-glycero-3-phosphocholine (R04321, EC 2.7.8.2). Catalysed by choline/ethanolamine phosphotransferase: bbc.
- 2-Acetyl-1-alkyl-sn-glycero-3-phosphocholine => 1-Organyl-2-lyso-sn-glycero-3-phosphocholine. 2-Acetyl-1-alkyl-sn-glycero-3-phosphocholine + H2O <=> 1-Organyl-2-lyso-sn-glycero-3-phosphocholine + Acetate (R04452, EC 3.1.1.47). Catalysed by platelet-activating factor acetylhydrolase IB subunit alpha: Lis-1 (118072942).
- 1-Organyl-2-lyso-sn-glycero-3-phosphocholine => 2-Acetyl-1-alkyl-sn-glycero-3-phosphocholine. Acetyl-CoA + 1-Organyl-2-lyso-sn-glycero-3-phosphocholine <=> CoA + 2-Acetyl-1-alkyl-sn-glycero-3-phosphocholine (R03437, EC 2.3.1.67). Catalysed by lysophosphatidylcholine acyltransferase / lyso-PAF acetyltransferase: LPCAT (118063982).
- 1-Organyl-2-lyso-sn-glycero-3-phosphocholine => 1-Radyl-2-acyl-sn-glycero-3-phosphocholine. Acyl-CoA + 1-Organyl-2-lyso-sn-glycero-3-phosphocholine <=> CoA + 1-Radyl-2-acyl-sn-glycero-3-phosphocholine (R03438, EC 2.3.1.23). Catalysed by lysophosphatidylcholine acyltransferase / lyso-PAF acetyltransferase: LPCAT.
- 1-Radyl-2-acyl-sn-glycero-3-phosphocholine => 1-Organyl-2-lyso-sn-glycero-3-phosphocholine. 1-Radyl-2-acyl-sn-glycero-3-phosphocholine + H2O <=> 1-Organyl-2-lyso-sn-glycero-3-phosphocholine + Carboxylate (R07387, EC 3.1.1.4). Catalysed by secretory phospholipase A2: 118064275, GXIVsPLA2; calcium-independent phospholipase A2: iPLA2-VIA.
- 2-Acyl-1-alkyl-sn-glycero-3-phosphate => 1-Alkyl-2-acylglycerol. 2-Acyl-1-alkyl-sn-glycero-3-phosphate + H2O <=> 1-Alkyl-2-acylglycerol + Orthophosphate (R04162, EC 3.1.3.4). Catalysed by phospholipid phosphatase: wun (118063861).
- 1-Alkyl-2-acylglycerol => 1-Alkyl-2-acylglycerophosphoethanolamine. CDP-ethanolamine + 1-Alkyl-2-acylglycerol <=> CMP + 1-Alkyl-2-acylglycerophosphoethanolamine (R06364, EC 2.7.8.1). Catalysed by ethanolaminephosphotransferase: 118069023; choline/ethanolamine phosphotransferase: bbc.
- 1-Alkyl-2-acylglycerophosphoethanolamine => O-1-Alk-1-enyl-2-acyl-sn-glycero-3-phosphoethanolamine. 1-Alkyl-2-acylglycerophosphoethanolamine + 2 Ferrocytochrome b5 + Oxygen + 2 H+ <=> O-1-Alk-1-enyl-2-acyl-sn-glycero-3-phosphoethanolamine + 2 Ferricytochrome b5 + 2 H2O (R04571, EC 1.14.19.77). Catalysed by plasmanylethanolamine desaturase: Kua (118073938).
- 1-Alkyl-2-acylglycerol => 1-Radyl-2-acyl-sn-glycero-3-phosphocholine. 1-Alkyl-2-acylglycerol + CDP-choline <=> 1-Radyl-2-acyl-sn-glycero-3-phosphocholine + CMP (R07389, EC 2.7.8.2). Catalysed by choline/ethanolamine phosphotransferase: bbc.
- Acylglycerone phosphate => O-Alkylglycerone phosphate. Acylglycerone phosphate + Long-chain alcohol <=> O-Alkylglycerone phosphate + Long-chain acid anion (R04311, EC 2.5.1.26). Catalysed by alkyldihydroxyacetonephosphate synthase: Agps (118065400).
